L-isoleucine biosynthesis in Nostocoides jenkinsii Ben 74

Class: Amino-acid biosynthesis. Proteins placed by automatic annotation (unreviewed entries).

Sub-pathway: 2-oxobutanoate from pyruvate
Step 1 of 3: (R)-citramalate synthase (EC 2.3.3.21). Genes: BN13_100010 (A0A077M2P8)
  pyruvate + acetyl-CoA + H2O = (3R)-citramalate + CoA + H(+) [RHEA:19045]

Sub-pathway: L-isoleucine from 2-oxobutanoate
Step 1 of 4: acetolactate synthase (EC 2.2.1.6). Genes: ilvB (BN13_100030, A0A077M2R7), ilvH (BN13_100029, A0A077M6F6)
  2 pyruvate + H(+) = (2S)-2-acetolactate + CO2 [RHEA:25249]
Step 2 of 4: ketol-acid reductoisomerase (NADP(+)) (EC 1.1.1.86); ketol-acid reductoisomerase [NAD(P)(+)] (EC 1.1.1.383). Genes: ilvC (BN13_100028, A0A077M4B1)
  (2R)-2,3-dihydroxy-3-methylbutanoate + NADP(+) = (2S)-2-acetolactate + NADPH + H(+) [RHEA:22068]
  (2R,3R)-2,3-dihydroxy-3-methylpentanoate + NADP(+) = (S)-2-ethyl-2-hydroxy-3-oxobutanoate + NADPH + H(+) [RHEA:13493]
Step 3 of 4: dihydroxy-acid dehydratase (EC 4.2.1.9). Genes: ilvD (BN13_100032, A0A077M9H3)
  (2R)-2,3-dihydroxy-3-methylbutanoate = 3-methyl-2-oxobutanoate + H2O [RHEA:24809]
  (2R,3R)-2,3-dihydroxy-3-methylpentanoate = (S)-3-methyl-2-oxopentanoate + H2O [RHEA:27694]
Step 4 of 4: branched-chain-amino-acid transaminase (EC 2.6.1.42). Genes: BN13_100011 (A0A077M961)
  L-isoleucine + 2-oxoglutarate = (S)-3-methyl-2-oxopentanoate + L-glutamate [RHEA:24801]
  L-valine + 2-oxoglutarate = 3-methyl-2-oxobutanoate + L-glutamate [RHEA:24813]
  L-leucine + 2-oxoglutarate = 4-methyl-2-oxopentanoate + L-glutamate [RHEA:18321]
